A KEGG organism pathway
Organism: Erysipelothrix enhydrae (Prokaryotes > Bacteria > other Bacillota > Erysipelothrix)
The steps and any description are KEGG's general ones. This genome's genes are matched to them by orthology.
Only part of this genome's gene assignments is listed here.

[Reaction sequence 1 (genes listed for only part of it)]
(1) Acetyl-CoA <=> Acetoacetyl-CoA. Reaction R00238.
(2) Acetoacetyl-CoA + Acetyl-CoA => (S)-3-Hydroxy-3-methylglutaryl-CoA. (S)-3-Hydroxy-3-methylglutaryl-CoA + CoA <=> Acetyl-CoA + H2O + Acetoacetyl-CoA (R01978, EC 2.3.3.10). Catalysed by hydroxymethylglutaryl-CoA synthase: LLS04_02950.
(3) (S)-3-Hydroxy-3-methylglutaryl-CoA => (R)-Mevalonate. Reaction R02082.
(4) (R)-Mevalonate => (R)-5-Phosphomevalonate. ATP + (R)-Mevalonate <=> ADP + (R)-5-Phosphomevalonate (R02245, EC 2.7.1.36). Catalysed by mevalonate kinase: mvk (LLS04_02390).
(5) (R)-5-Phosphomevalonate => (R)-5-Diphosphomevalonate. Reaction R03245.
(6) (R)-5-Diphosphomevalonate => Isopentenyl diphosphate. ATP + (R)-5-Diphosphomevalonate <=> ADP + Orthophosphate + Isopentenyl diphosphate + CO2 (R01121, EC 4.1.1.33). Catalysed by diphosphomevalonate decarboxylase: mvaD (LLS04_02385).
(7) Isopentenyl diphosphate <=> Dimethylallyl diphosphate (R01123, EC 5.3.3.2). Catalysed by isopentenyl-diphosphate Delta-isomerase: fni (LLS04_02375).

[Further reactions]
* 4-(Cytidine 5'-diphospho)-2-C-methyl-D-erythritol => 2-Phospho-4-(cytidine 5'-diphospho)-2-C-methyl-D-erythritol. 4-(Cytidine 5'-diphospho)-2-C-methyl-D-erythritol + ATP <=> 2-Phospho-4-(cytidine 5'-diphospho)-2-C-methyl-D-erythritol + ADP (R05634, EC 2.7.1.148). Catalysed by 4-diphosphocytidyl-2-C-methyl-D-erythritol kinase: ispE (LLS04_03045).

This pathway is Terpenoid backbone biosynthesis - Erysipelothrix enhydrae.
KEGG pathway eeh00900
Class: Metabolism > Metabolism of terpenoids and polyketides
